Organism: Anaeromicropila herbilytica. Proteins placed by automatic annotation (unreviewed entries).

Sub-pathway: GMP from XMP (L-Gln route)
Step 1 of 1: GMP synthase (glutamine-hydrolyzing) (EC 6.3.5.2). Genes: guaA (bsdtb5_39290, A0A7R7EPI1)
  XMP + L-glutamine + ATP + H2O = GMP + L-glutamate + AMP + diphosphate + 2 H(+) [RHEA:11680]

Pathway: GMP biosynthesis (purine metabolism) in Anaeromicropila herbilytica.
